Isopentenyl diphosphate biosynthesis via mevalonate pathway in Crypturellus undulatus

Class: Isoprenoid biosynthesis. Proteins placed by automatic annotation (unreviewed entries).

Other members. Genes: Pmvk (CRYUND_R11349, A0A7K4LBF9), Mvk (CRYUND_R14301, A0A7K4LIZ3)
